# Biosynthesis of unsaturated fatty acids - Haliotis rubra (blacklip abalone)
KEGG pathway hrj01040
Organism: Haliotis rubra (blacklip abalone) (Eukaryotes > Animals > other Protostomes > Mollusks)
The steps and any description are KEGG's general ones. This genome's genes are matched to them by orthology.
Class: Metabolism > Lipid metabolism

## beta-Oxidation, peroxisome, VLCFA (module M00861, complete in this genome)
1. (6Z,9Z,12Z,15Z,18Z,21Z)-Tetracosahexaenoyl-CoA => (2E,6Z,9Z,12Z,15Z,18Z,21Z)-Tetracosaheptaenoyl-CoA. (6Z,9Z,12Z,15Z,18Z,21Z)-Tetracosahexaenoyl-CoA + Oxygen <=> (2E,6Z,9Z,12Z,15Z,18Z,21Z)-Tetracosaheptaenoyl-CoA + Hydrogen peroxide (R07934, EC 1.3.3.6). Catalysed by acyl-CoA oxidase: 124263279, 124256479, 124254675.
2. (2E,6Z,9Z,12Z,15Z,18Z,21Z)-Tetracosaheptaenoyl-CoA => (3R,6Z,9Z,12Z,15Z,18Z,21Z)-3-Hydroxytetracosahexaenoyl-CoA. (3R,6Z,9Z,12Z,15Z,18Z,21Z)-3-Hydroxytetracosahexaenoyl-CoA <=> (2E,6Z,9Z,12Z,15Z,18Z,21Z)-Tetracosaheptaenoyl-CoA + H2O (R07935, EC 4.2.1.119). Catalysed by (3R)-3-hydroxyacyl-CoA dehydrogenase / 3a,7a,12a-trihydroxy-5b-cholest-24-enoyl-CoA hydratase / enoyl-CoA hydratase 2: 124264477.
3. (3R,6Z,9Z,12Z,15Z,18Z,21Z)-3-Hydroxytetracosahexaenoyl-CoA => (6Z,9Z,12Z,15Z,18Z,21Z)-3-Oxotetracosahexaenoyl-CoA. (3R,6Z,9Z,12Z,15Z,18Z,21Z)-3-Hydroxytetracosahexaenoyl-CoA + NAD+ <=> (6Z,9Z,12Z,15Z,18Z,21Z)-3-Oxotetracosahexaenoyl-CoA + NADH + H+ (R07936, EC 1.1.1.-). Catalysed by (3R)-3-hydroxyacyl-CoA dehydrogenase / 3a,7a,12a-trihydroxy-5b-cholest-24-enoyl-CoA hydratase / enoyl-CoA hydratase 2: 124264477.
4. (6Z,9Z,12Z,15Z,18Z,21Z)-3-Oxotetracosahexaenoyl-CoA => (4Z,7Z,10Z,13Z,16Z,19Z)-Docosahexaenoyl-CoA. (4Z,7Z,10Z,13Z,16Z,19Z)-Docosahexaenoyl-CoA + Acetyl-CoA <=> CoA + (6Z,9Z,12Z,15Z,18Z,21Z)-3-Oxotetracosahexaenoyl-CoA (R07937, EC 2.3.1.16, 2.3.1.176). Catalysed by acetyl-CoA acyltransferase 1: 124264492; sterol carrier protein 2: 124279878, 124292508.
5. New starting compound: (6Z,9Z,12Z,15Z,18Z)-Tetracosapentaenoyl-CoA => (2E,6Z,9Z,12Z,15Z,18Z)-Tetracosahexaenoyl-CoA. (6Z,9Z,12Z,15Z,18Z)-Tetracosapentaenoyl-CoA + Oxygen <=> (2E,6Z,9Z,12Z,15Z,18Z)-Tetracosahexaenoyl-CoA + Hydrogen peroxide (R07950, EC 1.3.3.6). Catalysed by acyl-CoA oxidase: 124263279, 124256479, 124254675.
6. (2E,6Z,9Z,12Z,15Z,18Z)-Tetracosahexaenoyl-CoA => (3R,6Z,9Z,12Z,15Z,18Z)-3-Hydroxytetracosapentaenoyl-CoA. (3R,6Z,9Z,12Z,15Z,18Z)-3-Hydroxytetracosapentaenoyl-CoA <=> (2E,6Z,9Z,12Z,15Z,18Z)-Tetracosahexaenoyl-CoA + H2O (R07951, EC 4.2.1.119). Catalysed by (3R)-3-hydroxyacyl-CoA dehydrogenase / 3a,7a,12a-trihydroxy-5b-cholest-24-enoyl-CoA hydratase / enoyl-CoA hydratase 2: 124264477.
7. (3R,6Z,9Z,12Z,15Z,18Z)-3-Hydroxytetracosapentaenoyl-CoA => (6Z,9Z,12Z,15Z,18Z)-3-Oxotetracosapentaenoyl-CoA. (3R,6Z,9Z,12Z,15Z,18Z)-3-Hydroxytetracosapentaenoyl-CoA + NAD+ <=> (6Z,9Z,12Z,15Z,18Z)-3-Oxotetracosapentaenoyl-CoA + NADH + H+ (R07952, EC 1.1.1.-). Catalysed by (3R)-3-hydroxyacyl-CoA dehydrogenase / 3a,7a,12a-trihydroxy-5b-cholest-24-enoyl-CoA hydratase / enoyl-CoA hydratase 2: 124264477.
8. (6Z,9Z,12Z,15Z,18Z)-3-Oxotetracosapentaenoyl-CoA => (4Z,7Z,10Z,13Z,16Z)-Docosapentaenoyl-CoA. (4Z,7Z,10Z,13Z,16Z)-Docosapentaenoyl-CoA + Acetyl-CoA <=> CoA + (6Z,9Z,12Z,15Z,18Z)-3-Oxotetracosapentaenoyl-CoA (R07953, EC 2.3.1.16, 2.3.1.176). Catalysed by acetyl-CoA acyltransferase 1: 124264492; sterol carrier protein 2: 124279878, 124292508.

## Further reactions
(4Z,7Z,10Z,13Z,16Z,19Z)-Docosahexaenoyl-CoA => (4Z,7Z,10Z,13Z,16Z,19Z)-Docosahexaenoic acid. (4Z,7Z,10Z,13Z,16Z,19Z)-Docosahexaenoyl-CoA + H2O <=> CoA + (4Z,7Z,10Z,13Z,16Z,19Z)-Docosahexaenoic acid (R08180, EC 3.1.2.2). Catalysed by acyl-coenzyme A thioesterase 1/2/4: 124275574, 124276133, 124276141, 124277102, 124277117, 124279340, 124268348.
Palmitoyl-CoA => Hexadecanoic acid. Palmitoyl-CoA + H2O <=> CoA + Hexadecanoic acid (R01274, EC 3.1.2.2). Catalysed by acyl-coenzyme A thioesterase 1/2/4: 124275574, 124276133, 124276141, 124277102, 124277117, 124279340, 124268348.
Palmitoyl-CoA => 3-Oxostearoyl-CoA + CO2 + CoA. Malonyl-CoA + Palmitoyl-CoA <=> 3-Oxostearoyl-CoA + CoA + CO2 (R07758, EC 2.3.1.199). Catalysed by elongation of very long chain fatty acids protein 6: 124266636.
3-Oxostearoyl-CoA + NADPH + H+ => NADP+ + 3-Hydroxyoctadecanoyl-CoA. 3-Oxostearoyl-CoA + NADPH + H+ <=> 3-Hydroxyoctadecanoyl-CoA + NADP+ (R07759, EC 1.1.1.330). Catalysed by 17beta-estradiol 17-dehydrogenase / very-long-chain 3-oxoacyl-CoA reductase: 124267001.
3-Hydroxyoctadecanoyl-CoA => (2E)-Octadecenoyl-CoA. 3-Hydroxyoctadecanoyl-CoA <=> (2E)-Octadecenoyl-CoA + H2O (R07760, EC 4.2.1.134). Catalysed by very-long-chain (3R)-3-hydroxyacyl-CoA dehydratase: 124255820, 124270010.
NADPH + H+ + (2E)-Octadecenoyl-CoA => Stearoyl-CoA. (2E)-Octadecenoyl-CoA + NADPH + H+ <=> Stearoyl-CoA + NADP+ (R07761, EC 1.3.1.93). Catalysed by very-long-chain enoyl-CoA reductase: 124260109.
Stearoyl-CoA => Oleoyl-CoA. Stearoyl-CoA + 2 Ferrocytochrome b5 + Oxygen + 2 H+ <=> Oleoyl-CoA + 2 Ferricytochrome b5 + 2 H2O (R02222, EC 1.14.19.1). Catalysed by stearoyl-CoA desaturase (Delta-9 desaturase): 124276737.
Oleoyl-CoA => (9Z)-Octadecenoic acid. Oleoyl-CoA + H2O <=> CoA + (9Z)-Octadecenoic acid (R08176, EC 3.1.2.2). Catalysed by acyl-coenzyme A thioesterase 1/2/4: 124275574, 124276133, 124276141, 124277102, 124277117, 124279340, 124268348.
Links Oleoyl-CoA and Linoleoyl-CoA. Oleoyl-CoA + 2 Ferrocytochrome b5 + Oxygen + 2 H+ <=> Linoleoyl-CoA + 2 Ferricytochrome b5 + 2 H2O (R11043, EC 1.14.19.6). Catalysed by omega-6 fatty acid desaturase / acyl-lipid omega-6 desaturase (Delta-12 desaturase): 124268532, 124268533.
Linoleoyl-CoA => gamma-Linolenoyl-CoA. Linoleoyl-CoA + 2 Ferrocytochrome b5 + Oxygen + 2 H+ <=> gamma-Linolenoyl-CoA + 2 Ferricytochrome b5 + 2 H2O (R03814, EC 1.14.19.3). Catalysed by acyl-CoA 6-desaturase (Delta-6 desaturase): 124253964, 124284977.
gamma-Linolenoyl-CoA => (6Z,9Z,12Z)-Octadecatrienoic acid. gamma-Linolenoyl-CoA + H2O <=> CoA + (6Z,9Z,12Z)-Octadecatrienoic acid (R08181, EC 3.1.2.2). Catalysed by acyl-coenzyme A thioesterase 1/2/4: 124275574, 124276133, 124276141, 124277102, 124277117, 124279340, 124268348.
Linoleoyl-CoA => Linoleate. Linoleoyl-CoA + H2O <=> CoA + Linoleate (R08177, EC 3.1.2.2). Catalysed by acyl-coenzyme A thioesterase 1/2/4: 124275574, 124276133, 124276141, 124277102, 124277117, 124279340, 124268348.
(9Z,12Z,15Z)-Octadecatrienoyl-CoA => (6Z,9Z,12Z,15Z)-Octadecatetraenoyl-CoA. (9Z,12Z,15Z)-Octadecatrienoyl-CoA + 2 Ferrocytochrome b5 + Oxygen + 2 H+ <=> (6Z,9Z,12Z,15Z)-Octadecatetraenoyl-CoA + 2 Ferricytochrome b5 + 2 H2O (R07933, EC 1.14.19.3). Catalysed by acyl-CoA 6-desaturase (Delta-6 desaturase): 124253964, 124284977.
(9Z,12Z,15Z)-Octadecatrienoyl-CoA => (9Z,12Z,15Z)-Octadecatrienoic acid. (9Z,12Z,15Z)-Octadecatrienoyl-CoA + H2O <=> CoA + (9Z,12Z,15Z)-Octadecatrienoic acid (R08178, EC 3.1.2.2). Catalysed by acyl-coenzyme A thioesterase 1/2/4: 124275574, 124276133, 124276141, 124277102, 124277117, 124279340, 124268348.
Oleoyl-CoA => (6Z,9Z)-Octadecadienoyl-CoA. Oleoyl-CoA + 2 Ferrocytochrome b5 + Oxygen + 2 H+ <=> (6Z,9Z)-Octadecadienoyl-CoA + 2 Ferricytochrome b5 + 2 H2O (R12167, EC 1.14.19.3). Catalysed by acyl-CoA 6-desaturase (Delta-6 desaturase): 124253964, 124284977.
Stearoyl-CoA => Octadecanoic acid. Stearoyl-CoA + H2O <=> CoA + Octadecanoic acid (R08174, EC 3.1.2.2). Catalysed by acyl-coenzyme A thioesterase 1/2/4: 124275574, 124276133, 124276141, 124277102, 124277117, 124279340, 124268348.
Eicosanoyl-CoA => Icosanoic acid. Eicosanoyl-CoA + H2O <=> CoA + Icosanoic acid (R08175, EC 3.1.2.2). Catalysed by acyl-coenzyme A thioesterase 1/2/4: 124275574, 124276133, 124276141, 124277102, 124277117, 124279340, 124268348.
(9Z,12Z,15Z,18Z,21Z)-Tetracosapentaenoyl-CoA => (6Z,9Z,12Z,15Z,18Z,21Z)-Tetracosahexaenoyl-CoA. (9Z,12Z,15Z,18Z,21Z)-Tetracosapentaenoyl-CoA + 2 Ferrocytochrome b5 + Oxygen + 2 H+ <=> (6Z,9Z,12Z,15Z,18Z,21Z)-Tetracosahexaenoyl-CoA + 2 Ferricytochrome b5 + 2 H2O (R11110, EC 1.14.19.3). Catalysed by acyl-CoA 6-desaturase (Delta-6 desaturase): 124253964, 124284977.
(9Z,12Z,15Z,18Z)-Tetracosatetraenoyl-CoA => (6Z,9Z,12Z,15Z,18Z)-Tetracosapentaenoyl-CoA. (9Z,12Z,15Z,18Z)-Tetracosatetraenoyl-CoA + 2 Ferrocytochrome b5 + Oxygen + 2 H+ <=> (6Z,9Z,12Z,15Z,18Z)-Tetracosapentaenoyl-CoA + 2 Ferricytochrome b5 + 2 H2O (R11111, EC 1.14.19.3). Catalysed by acyl-CoA 6-desaturase (Delta-6 desaturase): 124253964, 124284977.
Icosenoyl-CoA => (8Z,11Z)-Icosadienoyl-CoA. Icosenoyl-CoA + 2 Ferrocytochrome b5 + Oxygen + 2 H+ <=> (8Z,11Z)-Icosadienoyl-CoA + 2 Ferricytochrome b5 + 2 H2O (R12168, EC 1.14.19.3). Catalysed by acyl-CoA 6-desaturase (Delta-6 desaturase): 124253964, 124284977.
(11Z,14Z,17Z)-Icosatrienoyl-CoA => (8Z,11Z,14Z,17Z)-Icosatetraenoyl-CoA. (11Z,14Z,17Z)-Icosatrienoyl-CoA + 2 Ferrocytochrome b5 + Oxygen + 2 H+ <=> (8Z,11Z,14Z,17Z)-Icosatetraenoyl-CoA + 2 Ferricytochrome b5 + 2 H2O (R12170, EC 1.14.19.3). Catalysed by acyl-CoA 6-desaturase (Delta-6 desaturase): 124253964, 124284977.
(5Z,8Z,11Z,14Z,17Z)-Icosapentaenoyl-CoA => (5Z,8Z,11Z,14Z,17Z)-Icosapentaenoic acid. (5Z,8Z,11Z,14Z,17Z)-Icosapentaenoyl-CoA + H2O <=> CoA + (5Z,8Z,11Z,14Z,17Z)-Icosapentaenoic acid (R08179, EC 3.1.2.2). Catalysed by acyl-coenzyme A thioesterase 1/2/4: 124275574, 124276133, 124276141, 124277102, 124277117, 124279340, 124268348.
(11Z,14Z)-Icosadienoyl-CoA => 8,11,14-Eicosatrienoyl-CoA. (11Z,14Z)-Icosadienoyl-CoA + 2 Ferrocytochrome b5 + Oxygen + 2 H+ <=> 8,11,14-Eicosatrienoyl-CoA + 2 Ferricytochrome b5 + 2 H2O (R12171, EC 1.14.19.3). Catalysed by acyl-CoA 6-desaturase (Delta-6 desaturase): 124253964, 124284977.
8,11,14-Eicosatrienoyl-CoA => Dihomo-gamma-linolenate. 8,11,14-Eicosatrienoyl-CoA + H2O <=> CoA + Dihomo-gamma-linolenate (R08182, EC 3.1.2.2). Catalysed by acyl-coenzyme A thioesterase 1/2/4: 124275574, 124276133, 124276141, 124277102, 124277117, 124279340, 124268348.
Arachidonyl-CoA => Arachidonate. Arachidonyl-CoA + H2O <=> CoA + Arachidonate (R08183, EC 3.1.2.2). Catalysed by acyl-coenzyme A thioesterase 1/2/4: 124275574, 124276133, 124276141, 124277102, 124277117, 124279340, 124268348.
Palmitoyl-CoA => Sapienoyl-CoA. Palmitoyl-CoA + 2 Ferrocytochrome b5 + Oxygen + 2 H+ <=> Sapienoyl-CoA + 2 Ferricytochrome b5 + 2 H2O (R12172, EC 1.14.19.3). Catalysed by acyl-CoA 6-desaturase (Delta-6 desaturase): 124253964, 124284977.
Palmitoyl-CoA => Palmitoleoyl-CoA. Palmitoyl-CoA + 2 Ferrocytochrome b5 + Oxygen + 2 H+ <=> Palmitoleoyl-CoA + 2 Ferricytochrome b5 + 2 H2O (R12173, EC 1.14.19.1). Catalysed by stearoyl-CoA desaturase (Delta-9 desaturase): 124276737.

## Other genes on the map
124291734: elongation of very long chain fatty acids protein 5-like [K10247; EC 2.3.1.199]
124291798: elongation of very long chain fatty acids protein 5-like [K10247; EC 2.3.1.199]
124279874: elongation of very long chain fatty acids protein 5-like [K10205; EC 2.3.1.199]
124253677: elongation of very long chain fatty acids protein 4-like [K10249; EC 2.3.1.199]
124253678: elongation of very long chain fatty acids protein 4-like [K10249; EC 2.3.1.199]
124290764: elongation of very long chain fatty acids protein 4-like [K10249; EC 2.3.1.199]
124284854: elongation of very long chain fatty acids protein 4-like [K10249; EC 2.3.1.199]
124284873: elongation of very long chain fatty acids protein 4-like isoform X1 [K10249; EC 2.3.1.199]
124262022: elongation of very long chain fatty acids protein 4-like isoform X1 [K10249; EC 2.3.1.199]
124262037: elongation of very long chain fatty acids protein 2-like [K10249; EC 2.3.1.199]
124291735: elongation of very long chain fatty acids protein 5-like [K10244; EC 2.3.1.199]
124291736: LOW QUALITY PROTEIN: elongation of very long chain fatty acids protein 5-like [K10244; EC 2.3.1.199]
124264485: LOW QUALITY PROTEIN: elongation of very long chain fatty acids protein 7-like [K10250; EC 2.3.1.199]
124276134: bile acid-CoA:amino acid N-acyltransferase-like isoform X1 [K00659; EC 2.3.1.65, 3.1.2.27, 3.1.2.2]
124277115: bile acid-CoA:amino acid N-acyltransferase-like [K00659; EC 2.3.1.65, 3.1.2.27, 3.1.2.2]
124277116: acyl-coenzyme A thioesterase 1-like [K00659; EC 2.3.1.65, 3.1.2.27, 3.1.2.2]
124268350: acyl-coenzyme A thioesterase 1-like [K00659; EC 2.3.1.65, 3.1.2.27, 3.1.2.2]
124270995: bile acid-CoA:amino acid N-acyltransferase-like [K00659; EC 2.3.1.65, 3.1.2.27, 3.1.2.2]
124270996: acyl-coenzyme A amino acid N-acyltransferase 2-like [K00659; EC 2.3.1.65, 3.1.2.27, 3.1.2.2]
124270998: bile acid-CoA:amino acid N-acyltransferase-like [K00659; EC 2.3.1.65, 3.1.2.27, 3.1.2.2]

## Modules complete in this genome
Fatty acid elongation in endoplasmic reticulum (M00415)
beta-Oxidation, peroxisome, VLCFA (M00861)
